Purine nucleoside salvage in Motilibacter rhizosphaerae

Class: Purine metabolism. Proteins placed by automatic annotation (unreviewed entries).

Member: purine-nucleoside phosphorylase (EC 2.4.2.1). Genes: EV189_1517 (A0A4Q7NS34)
  a purine D-ribonucleoside + phosphate = a purine nucleobase + alpha-D-ribose 1-phosphate [RHEA:19805]
Member: purine-nucleoside phosphorylase (EC 2.4.2.1). Genes: EV189_2035 (A0A4Q7NSZ8)
  a purine 2'-deoxy-D-ribonucleoside + phosphate = a purine nucleobase + 2-deoxy-alpha-D-ribose 1-phosphate [RHEA:36431]
